Phosphatidylglycerol biosynthesis in Parasitella parasitica

Class: Phospholipid metabolism. Proteins placed by automatic annotation (unreviewed entries).

Sub-pathway: phosphatidylglycerol from CDP-diacylglycerol
Step 1 of 2: CDP-diacylglycerol--glycerol-3-phosphate 1-phosphatidyltransferase (EC 2.7.8.5). Genes: PARPA_08459.1 scaffold 33036 (A0A0B7NA10)
  a CDP-1,2-diacyl-sn-glycerol + sn-glycerol 3-phosphate = a 1,2-diacyl-sn-glycero-3-phospho-(1'-sn-glycero-3'-phosphate) + CMP + H(+) [RHEA:12593]
